Organism: Comamonas suwonensis. Proteins placed by automatic annotation (unreviewed entries).

Sub-pathway: phenylpyruvate from prephenate
Step 1 of 1: prephenate dehydratase (EC 4.2.1.51); chorismate mutase (EC 5.4.99.5). Genes: pheA (HF327_020415, A0A843BC27)
  prephenate + H(+) = 3-phenylpyruvate + CO2 + H2O [RHEA:21648]
  chorismate = prephenate [RHEA:13897]

Pathway: L-phenylalanine biosynthesis (amino-acid biosynthesis) in Comamonas suwonensis.
